Citrate cycle (TCA cycle) in Aliivibrio sp.
Subsystem of Aliivibrio_sp__A24_bc68__testmultiplegenomes_RAST_fbamodel_SEED_model (TheMEMOLab/SalmonMicrobialGenomeAtlas_SMGA), a genome-scale metabolic model of Aliivibrio sp.. It holds 11 reactions and 9 genes.
The model file names no subsystems; reactions are grouped by the subsystem or pathway that their identifiers have in BiGG, VMH, KEGG or MetaCyc, so a group may be only a fragment of its pathway.

reaction | equation | compartment | EC | gene rule | PMID
(S)-malate:NAD+ oxidoreductase | NAD + L-Malate <-> NADH + Oxaloacetate + H+ | cytosol_0 | 1.1.1.299, 1.1.1.37 | Aliivibrio_sp._A24_bc68__testmultiplegenomes.RAST.CDS.2603 | -
acetyl CoA oxaloacetate C acetyltransferase thioester hydrolysing | H2O + Acetyl-CoA + Oxaloacetate -> CoA + H+ + Citrate | cytosol_0 | 2.3.3.1, 2.3.3.16, 2.3.3.3 | Aliivibrio_sp._A24_bc68__testmultiplegenomes.RAST.CDS.2024 | -
citrate hydro lyase cis aconitate forming | Citrate <-> H2O + cis-Aconitate | cytosol_0 | 4.2.1.3, 4.2.1.4 | Aliivibrio_sp._A24_bc68__testmultiplegenomes.RAST.CDS.457 | -
isocitrate hydro lyase cis aconitate forming | Isocitrate <-> H2O + cis-Aconitate | cytosol_0 | 4.2.1.3 | Aliivibrio_sp._A24_bc68__testmultiplegenomes.RAST.CDS.457 | -
Succinate:CoA ligase (ADP-forming) | ATP + CoA + Succinate <-> ADP + Phosphate + Succinyl-CoA | cytosol_0 | 6.2.1.5 | Aliivibrio_sp._A24_bc68__testmultiplegenomes.RAST.CDS.2016 and Aliivibrio_sp._A24_bc68__testmultiplegenomes.RAST.CDS.2017 | -
succinyl-CoA:enzyme N6-(dihydrolipoyl)lysine S-succinyltransferase | Succinyl-CoA + Dihydrolipoamide <-> CoA + S-Succinyldihydrolipoamide | cytosol_0 | 2.3.1.61 | Aliivibrio_sp._A24_bc68__testmultiplegenomes.RAST.CDS.2018 | -
3-Carboxy-1-hydroxypropyl-ThPP:lipoamde | Lipoamide + 3-Carboxy-1-hydroxypropyl-ThPP <-> TPP + S-Succinyldihydrolipoamide | cytosol_0 | 1.2.4.2 | Aliivibrio_sp._A24_bc68__testmultiplegenomes.RAST.CDS.2019 | -
2-Oxoglutarate:Thiamin diphosphate 2-oxidoreductase(decarboxylating | 2-Oxoglutarate + TPP + H+ -> CO2 + 3-Carboxy-1-hydroxypropyl-ThPP | cytosol_0 | 1.2.4.2 | Aliivibrio_sp._A24_bc68__testmultiplegenomes.RAST.CDS.2019 | -
S malate hydro lyase fumarate forming | L-Malate <-> H2O + Fumarate | cytosol_0 | 4.2.1.2 | Aliivibrio_sp._A24_bc68__testmultiplegenomes.RAST.CDS.1625 | -
Isocitrate:NADP+ oxidoreductase (decarboxylating) | NADP + Isocitrate <-> NADPH + H+ + Oxalosuccinate | cytosol_0 | 1.1.1.42 | Aliivibrio_sp._A24_bc68__testmultiplegenomes.RAST.CDS.838 | -
oxalosuccinate carboxy lyase 2 oxoglutarate forming | H+ + Oxalosuccinate -> CO2 + 2-Oxoglutarate | cytosol_0 | 1.1.1.42, 4.1.1.- | Aliivibrio_sp._A24_bc68__testmultiplegenomes.RAST.CDS.838 | -